# Chromobacterium violaceum FDAARGOS_635

Carbohydrate-active enzymes of this genome, by CAZy family (locus or protein name [GenBank protein]).
Taxonomy ID: 536
Lineage: cellular organisms; Bacteria; Pseudomonadati; Pseudomonadota; Betaproteobacteria; Neisseriales; Chromobacteriaceae; Chromobacterium
Glycoside Hydrolases (GH) in 36 proteins; GlycosylTransferases (GT) in 47 proteins; Carbohydrate Esterases (CE) in 4 proteins; Auxiliary Activitys (AA) in 3 proteins; Carbohydrate-Binding Modules (CBM) in 14 proteins

GH1 (1): FOB43_03915 [QIY78400.1]
GH3 (2): FOB43_22065 (NagZ) [QIY81687.1]; FOB43_08955 (NagZ) [QIY79308.1]
GH8 (1): FOB43_19230 (BcsZ) [QIY81173.1]
GH9 (1): FOB43_18175 [QIY81995.1]
GH13 (1): FOB43_15935 (TreC) [QIY80583.1]
GH15+CBM20 (1): FOB43_15000 [QIY80409.1]
GH18 (2): FOB43_18940 [QIY82007.1]; FOB43_11150 [QIY79713.1]
GH18+CBM5+CBM5 (1): FOB43_02785 [QIY78200.1]
GH19 (1): FOB43_21135 [QIY81519.1]
GH20 (1): FOB43_02570 [QIY78158.1]
GH23 (3): FOB43_22260 [QIY81724.1]; FOB43_19400 (IagB) [QIY81203.1]; FOB43_07225 [QIY79000.1]
GH23+CBM50+CBM50+CBM50 (1): FOB43_04010 [QIY78417.1]
GH24 (1): FOB43_06540 [QIY78871.1]
GH32 (1): FOB43_16355 [QIY80662.1]
GH39 (1): FOB43_16620 [QIY80700.1]
GH73 (2): FOB43_17650 (FlgJ) [QIY80885.1]; FOB43_18245 (FlgJ) [QIY80989.1]
GH79 (1): FOB43_07445 [QIY79040.1]
GH102 (1): FOB43_13600 [QIY81942.1]
GH103 (1): FOB43_01960 (MltB) [QIY78049.1]
GHnc (6): FOB43_22540 [QIY81777.1]; FOB43_03065 [QIY78252.1]; FOB43_09770 [QIY79459.1]; FOB43_10105 [QIY79523.1]; FOB43_10400 [QIY79574.1]; FOB43_13775 (MltG) [QIY80187.1]
GT2 (12): FOB43_06055 [QIY78779.1]; FOB43_16600 [QIY80696.1]; FOB43_07425 [QIY79037.1]; FOB43_17900 (PgaC) [QIY80925.1]; FOB43_12305 [QIY79918.1]; UDP-Gal: β-1,3-galactosyltransferase (Cvb3GalT; FOB43_12340) [QIY79925.1]; FOB43_06420 [QIY78848.1]; FOB43_07390 [QIY79030.1]; FOB43_09115 [QIY81894.1]; FOB43_22310 [QIY81734.1]; FOB43_04260 [QIY78463.1]; FOB43_19220 (BcsA) [QIY81171.1]
GT2+GT2 (1): FOB43_07410 [QIY79034.1]
GT2+GT4 (1): FOB43_13045 [QIY80050.1]
GT4 (13): FOB43_11830 [QIY79835.1]; FOB43_11835 [QIY79836.1]; FOB43_16625 [QIY81974.1]; FOB43_12300 [QIY79917.1]; FOB43_06025 [QIY78773.1]; FOB43_06060 [QIY78780.1]; FOB43_16615 [QIY80699.1]; FOB43_05705 [QIY78715.1]; FOB43_04960 [QIY78588.1]; FOB43_06040 [QIY78776.1]; FOB43_11825 [QIY79834.1]; FOB43_07600 [QIY79069.1]; FOB43_16630 [QIY80701.1]
GT4+GT2+GT4 (1): FOB43_13055 (fragment) [QIY81938.1]
GT9 (3): FOB43_21970 (WaaF) [QIY81669.1]; FOB43_09125 (WaaC) [QIY79340.1]; FOB43_06035 (RfaQ) [QIY78775.1]
GT11 (1): FOB43_12345 [QIY79926.1]
GT19 (1): FOB43_21650 (LpxB) [QIY81609.1]
GT28 (1): FOB43_10605 (MurG) [QIY79613.1]
GT30 (1): FOB43_09130 [QIY79341.1]
GT51 (3): FOB43_19615 (PbpC) [QIY81245.1]; FOB43_14460 (MtgA) [QIY80316.1]; FOB43_05975 [QIY78763.1]
GT83 (1): FOB43_06405 [QIY78845.1]
GT104 (1): FOB43_03085 (EarP) [QIY78256.1]
GT107+GT107 (1): FOB43_07435 [QIY81876.1]
GT119 (2): FOB43_10520 (RodA) [QIY79596.1]; FOB43_10600 (FtsW) [QIY79612.1]
GT121 (1): FOB43_06045 [QIY78777.1]
GTnc (1): FOB43_12320 [QIY79921.1]
CE4+GH153 (2): FOB43_17895 (PgaB) [QIY80924.1]; FOB43_10935 (PgaB) [QIY79676.1]
CE9 (1): FOB43_07315 (NagA) [QIY79017.1]
CE11 (1): FOB43_10635 [QIY81914.1]
AA10 (1): FOB43_07330 [QIY79020.1]
AA10+CBM12 (2): FOB43_07325 [QIY79019.1]; FOB43_15825 [QIY80564.1]
CBM5+GH18 (1): FOB43_15855 [QIY80569.1]
CBM5+GH19 (1): FOB43_00605 [QIY77794.1]
CBM5+GH46 (1): FOB43_12775 [QIY80005.1]
CBM12+GH18 (1): FOB43_17930 [QIY80931.1]
CBM13 (1): FOB43_03135 [QIY78266.1]
CBM50 (4): FOB43_10985 [QIY79686.1]; FOB43_15630 [QIY80526.1]; FOB43_13990 [QIY80226.1]; FOB43_12505 [QIY79957.1]